Reactions with no subsystem in Moraxella canis CCUG 8415A 8415T1
Subsystem of AGORA2 Moraxella canis CCUG 8415A 8415T1, a genome-scale metabolic model of Moraxella canis CCUG 8415A 8415T1, version 2.01. It holds 1 reaction.

reaction | equation | compartment | EC | gene rule | PMID
bio1 | 0.0079397 10-Formyltetrahydrofolate + 0.0079397 2-Demethylmenaquinone 8 + 0.0079397 5-Methyltetrahydrofolate + 0.0079397 acyl carrier protein + 0.0018061 Peptidoglycan polymer (n subunits) + 0.0079397 Adenosylcobalamin + 0.26756 L-alanine + 0.0079397 S-Adenosyl-L-methionine + 0.1934 L-arginine + 0.14833 L-asparagine + 0.14833 L-aspartate + 41.2914 ATP + 0.0079397 calcium(2+) + 0.0079397 Chloride + 0.0085871 cardiolipin (tetraoctadecanoyl, n-C18:0) + 0.0085871 cardiolipin (14-methyl-hexadecanoyl, anteiso-C17) + 0.0085871 cardiolipin (15-methyl-hexadecanoyl, iso-C17) + 0.0079397 CoA + 0.0079397 Co2+ + 0.025039 core oligosaccharide lipid A + 0.026124 CTP + 0.0079397 Cu2+ + 0.056954 L-cysteine + 0.014754 dATP + 0.01212 dCTP + 0.01212 dGTP + DNA replication + 0.014754 dTTP + 0.0079397 FAD + 0.0079397 Fe2+ + 0.0079397 Fe3+ + 0.261 L-glutamine + 0.261 L-glutamate + 0.40933 Glycine + 0.0079397 Reduced glutathione + 0.042403 GTP + 41.257 H+ + 0.081948 L-histidine + 0.27043 L-isoleucine + 0.0079397 potassium + 0.02504 KDO(2)-lipid IV(A) with laurate + 0.34746 L-leucine + 0.3237 L-lysine + 0.1135 L-methionine + 0.0079397 magnesium + 0.0079397 Mn2+ + 0.0079397 Menaquinone 8 + 0.0079397 NAD+ + 0.0079397 NADP+ + 0.0085871 phosphatidylethanolamine (dioctadecanoyl, n-C18:0) + 0.0085871 Phosphatidylethanolamine (14-methyl-hexadecanoyl, anteiso-C17) + 0.0085871 Phosphatidylethanolamine (15-methyl-hexadecanoyl, iso-C17) + 0.0085871 Phosphatidylglycerol (dioctadecanoyl, n-C18:0) + 0.0085871 Phosphatidylglycerol (14-methyl-hexadecanoyl, anteiso-C17) + 0.0085871 Phosphatidylglycerol (15-methyl-hexadecanoyl, iso-C17) + 0.17619 L-phenylalanine + 0.0079397 Protoheme + 0.16103 L-proline + Protein biosynthesis + 0.0079397 Putrescine + 0.0079397 Pyridoxal 5-phosphate + 0.0079397 Ubiquinone-8 + 0.0079397 Riboflavin + RNA transcription + 0.21675 L-serine + 0.0079397 Siroheme + 0.0079397 sulfate + 0.0079397 Spermidine + 0.0079397 5,6,7,8-Tetrahydrofolate + 0.0079397 Thiamine diphosphate + 0.18684 L-threonine + 0.054496 L-tryptophan + 0.11104 L-tyrosine + 0.0018061 Undecaprenyl diphosphate + 0.028225 UTP + 0.30772 L-valine + 0.0079397 Zinc → 0.0072242 Peptidoglycan polymer (n-1 subunits) + 41.257 ADP + 0.0079397 apoprotein + Produced biomass + 0.0079397 Cobinamide + 0.0079397 5,6-Dimethylbenzimidazole + 45.354 H2O + 41.2491 phosphate + 0.1849 Diphosphate | cytoplasm | - | - | -